Organism: Erwinia typographi. Proteins placed by automatic annotation (unreviewed entries).

Sub-pathway: UDP-alpha-D-glucuronate from UDP-alpha-D-glucose
Step 1 of 1: UDP-glucose 6-dehydrogenase (EC 1.1.1.22). Genes: NG99_01985 (A0A0A3Z9W8)
  UDP-alpha-D-glucose + 2 NAD(+) + H2O = UDP-alpha-D-glucuronate + 2 NADH + 3 H(+) [RHEA:23596]

Pathway: UDP-alpha-D-glucuronate biosynthesis (nucleotide-sugar biosynthesis) in Erwinia typographi.
